# Tyrosine metabolism - Pedobacter terrestris AW1-32
KEGG pathway peda00350
Organism: Pedobacter terrestris AW1-32
Genes are placed on KEGG's reference pathway by orthology. The organism may not use every step.
Only part of this genome's gene assignments is listed here.
Class: Metabolism > Amino acid metabolism

[Reactions]
- L-Tyrosine <=> 3-(4-Hydroxyphenyl)pyruvate. L-Tyrosine + 2-Oxoglutarate <=> 3-(4-Hydroxyphenyl)pyruvate + L-Glutamate (R00734, EC 2.6.1.9). Catalysed by histidinol-phosphate aminotransferase: hisC (ACJVDH_12785).
